Organism: Mus musculus (translated from human by orthology)
Evidence: text mining, prediction, high-throughput screens or automatic expansion of pathway diagrams; not curated as such by hand

Text-mined or predicted regulation:
Cebpd (CCAAT/enhancer-binding protein delta) induces transcription of [this gene product] [ExTRI, RegNetwork, TRED, DoRothEA confidence D; PMID 11596110]
Foxa1 (Hepatocyte nuclear factor 3-alpha) induces transcription of [this gene product] [GEREDB; PMID 16214823]
Transcription factors without a cited paper, each regulates transcription of [this gene product]: E2f1, Egr1, Gata3, Stat1, Tfap2c [PAZAR, DoRothEA confidence D]; Etv4, Jun [RegNetwork, TRED, DoRothEA confidence D]

Target: Sftpd
Identifier: P50404
Protein name: Pulmonary surfactant-associated protein D